Ribosome biogenesis in eukaryotes - Nitrosotalea devaniterrae
KEGG pathway ndv03008
Organism: Nitrosotalea devaniterrae (Prokaryotes > Archaea > Nitrososphaerota > Nitrosotalea)
Genes are placed on KEGG's reference pathway by orthology. The organism may not use every step.
Class: Genetic Information Processing > Translation

## Genes
- NDEV_1677: Pre-mRNA processing ribonucleoprotein, binding domain protein [K14564]
- nop (NDEV_0104): Ribosome biogenesis protein Nop10 [K11130]
- nep (NDEV_1977): Ribosomal RNA small subunit methyltransferase Nep1 [K14568; EC 2.1.1.260]
- rnp (NDEV_0936): Ribonuclease P protein component 1 [K03538; EC 3.1.26.5]
- eif (NDEV_1865): Translation initiation factor 6 [K03264]
- NDEV_0385: Ribosome maturation protein SDO1 homolog [K14574]
- NDEV_0262: conserved protein of unknown function [K18532; EC 2.7.4.3]
- NDEV_1698: Non-specific serine/threonine protein kinase [K07178; EC 2.7.11.1]
